Riboflavin biosynthesis in Rhizorhapis suberifaciens

Class: Cofactor biosynthesis. Proteins placed by automatic annotation (unreviewed entries).

Sub-pathway: 2-hydroxy-3-oxobutyl phosphate from D-ribulose 5-phosphate
Step 1 of 1: 3,4-dihydroxy-2-butanone-4-phosphate synthase (EC 4.1.99.12). Genes: ribB (HNQ99_001253, A0A840HTK9)
  D-ribulose 5-phosphate = (2S)-2-hydroxy-3-oxobutyl phosphate + formate + H(+) [RHEA:18457]

Sub-pathway: 5-amino-6-(D-ribitylamino)uracil from GTP
Step 1 of 4: GTP cyclohydrolase II (EC 3.5.4.25). Genes: ribA (HNQ99_000562, A0A840HRW0)
  GTP + 4 H2O = 2,5-diamino-6-hydroxy-4-(5-phosphoribosylamino)-pyrimidine + formate + 2 phosphate + 3 H(+) [RHEA:23704]

Sub-pathway: riboflavin from 2-hydroxy-3-oxobutyl phosphate and 5-amino-6-(D-ribitylamino)uracil
Step 1 of 2: 6,7-dimethyl-8-ribityllumazine synthase (EC 2.5.1.78). Genes: ribH (HNQ99_001252, A0A840HTR3)
  (2S)-2-hydroxy-3-oxobutyl phosphate + 5-amino-6-(D-ribitylamino)uracil = 6,7-dimethyl-8-(1-D-ribityl)lumazine + phosphate + 2 H2O + H(+) [RHEA:26152]

Not placed at a step:
Other members. Genes: HNQ99_001255 (A0A840HTC2)
